UMP biosynthesis via salvage pathway in Fodinibius roseus

Class: Pyrimidine metabolism. Proteins placed by automatic annotation (unreviewed entries).

Sub-pathway: UMP from uracil
Step 1 of 1: uracil phosphoribosyltransferase (EC 2.4.2.9). Genes: upp (SAMN05443144_11084, A0A1M5CTH5)
  UMP + diphosphate = 5-phospho-alpha-D-ribose 1-diphosphate + uracil [RHEA:13017]

Sub-pathway: UMP from uridine
Step 1 of 1: uridine/cytidine kinase (EC 2.7.1.48). Genes: udk (SAMN05443144_104101, A0A1M4XEE5)
  cytidine + ATP = CMP + ADP + H(+) [RHEA:24674]
  uridine + ATP = UMP + ADP + H(+) [RHEA:16825]
